Heme O biosynthesis in Sphingomonas aerolata

Class: Porphyrin-containing compound metabolism. Proteins placed by automatic annotation (unreviewed entries).

Sub-pathway: heme O from protoheme
Step 1 of 1: heme o synthase (EC 2.5.1.141). Genes: ctaB (C8J24_0942, A0A2T4YUP9)
  heme b + (2E,6E)-farnesyl diphosphate + H2O = Fe(II)-heme o + diphosphate [RHEA:28070]
